Organism: Prasinoderma coloniale
Source: MapMan bin assignment (PLAZA 5.0)

Genes assigned to this bin (1):
- PRCOL_00004943

MapMan bin: Multi-process regulation > Programmed Cell Death (PCD) system > vacuole-mediated cell death > cysteine proteinase (VPE)
Identifier: 27.2.4.1
Parent bin: Multi-process regulation > Programmed Cell Death (PCD) system > vacuole-mediated cell death
